Murein Biosynthesis in Derxia gummosa DSM 723
Subsystem of EMBL GEMs Derxia gummosa DSM 723, a genome-scale metabolic model of Derxia gummosa DSM 723. It holds 12 reactions and 8 genes.
The model file names no subsystems; reactions are grouped by the subsystem or pathway that their identifiers have in BiGG, VMH, KEGG or MetaCyc, so a group may be only a fragment of its pathway.

1. Murein D,D-carboxypeptidase (murein5p3p) (periplasm) (MDDCP5pp), EC 3.4.16.4
   H2O + Two linked disacharide pentapeptide and tripeptide murein units (uncrosslinked, middle of chain) -> D-Alanine + Two linked disacharide tetrapeptide and tripeptide murein units (uncrosslinked, middle of chain)  (periplasm)
   Genes: WP_028310644.1 or WP_084544844.1

2. Murein L,D-carboxypeptidase (murein4p3p) (periplasm) (MLDCP2Bpp), EC 3.4.17.13
   H2O + Two linked disacharide tetrapeptide and tripeptide murein units (uncrosslinked, middle of chain) -> D-Alanine + Two linked disacharide tripeptide murein units (uncrosslinked, middle of chain)  (periplasm)

3. Murein polymerizing transglycosylase (MPTG)
   2 Undecaprenyl-diphospho-N-acetylmuramoyl-(N-acetylglucosamine)-L-ala-D-glu-meso-2,6-diaminopimeloyl-D-ala-D-ala [cytosol] -> 2 H+ [cytosol] + 2 Undecaprenyl diphosphate [cytosol] + Two linked disacharide pentapeptide murein units (uncrosslinked, middle of chain) [periplasm]
   Genes: WP_028309924.1 or WP_028313083.1 or (WP_028309924.1 and WP_028310252.1) or (WP_028310252.1 and WP_028313083.1)

4. Murein crosslinking transpeptidase 1A:(A2pm->D-ala) (periplasm) (MCTP1App)
   Two linked disacharide pentapeptide murein units (uncrosslinked, middle of chain) -> D-Alanine + Two disacharide linked murein units, pentapeptide crosslinked tetrapeptide (A2pm->D-ala) (middle of chain)  (periplasm)
   Genes: WP_028309924.1 or WP_034410503.1 or WP_051378103.1

5. Murein D,D-carboxypeptidase (murein5px4p) (periplasm) (MDDCP1pp), EC 3.4.16.4
   H2O + Two disacharide linked murein units, pentapeptide crosslinked tetrapeptide (A2pm->D-ala) (middle of chain) -> D-Alanine + Two disacharide linked murein units, tetrapeptide corsslinked tetrapeptide (A2pm->D-ala) (middle of chain)  (periplasm)
   Genes: WP_028310644.1 or WP_084544844.1

6. Murein crosslinking transpeptidase 1B:(A2pm->A2pm) (periplasm) (MCTP1Bpp)
   Two linked disacharide pentapeptide murein units (uncrosslinked, middle of chain) -> D-Alanyl-D-alanine + Two disacharide linked murein units, pentapeptide corsslinked tripeptide (A2pm->A2pm) (middle of chain)  (periplasm)
   Genes: WP_028309924.1

7. Murein D,D-carboxypeptidase (murein5p5p) (periplasm) (MDDCP3pp), EC 3.4.16.4
   H2O + Two linked disacharide pentapeptide murein units (uncrosslinked, middle of chain) -> D-Alanine + Two linked disacharide pentapeptide and tetrapeptide murein units (uncrosslinked, middle of chain)  (periplasm)
   Genes: WP_028310644.1 or WP_084544844.1

8. Murein D,D-carboxypeptidase (murein5p4p) (periplasm) (MDDCP4pp), EC 3.4.16.4
   H2O + Two linked disacharide pentapeptide and tetrapeptide murein units (uncrosslinked, middle of chain) -> D-Alanine + Two linked disacharide tetrapeptide murein units (uncrosslinked, middle of chain)  (periplasm)
   Genes: WP_028310644.1 or WP_084544844.1

9. Murein L,D-carboxypeptidase (murein4p4p) (periplasm) (MLDCP1Bpp), EC 3.4.17.13
   H2O + Two linked disacharide tetrapeptide murein units (uncrosslinked, middle of chain) -> D-Alanine + Two linked disacharide tetrapeptide and tripeptide murein units (uncrosslinked, middle of chain)  (periplasm)

10. Murein polymerizing transglycosylase 2 (three linked units) (MPTG2)
   Undecaprenyl-diphospho-N-acetylmuramoyl-(N-acetylglucosamine)-L-ala-D-glu-meso-2,6-diaminopimeloyl-D-ala-D-ala [cytosol] + Two linked disacharide pentapeptide murein units (uncrosslinked, middle of chain) [periplasm] -> H+ [cytosol] + Undecaprenyl diphosphate [cytosol] + Three linked disacharide pentapeptide murein units (uncrosslinked, middle of chain) [periplasm]
   Genes: WP_028309924.1 or WP_028310609.1 or WP_028313083.1 or (WP_028309924.1 and WP_028310252.1) or (WP_028310252.1 and WP_028313083.1)

11. Murein crosslinking transpeptidase 1A:(A2pm->D-ala) (periplasm) (MCTP2App)
   Three linked disacharide pentapeptide murein units (uncrosslinked, middle of chain) -> 2 D-Alanine + Three disacharide linked murein units (pentapeptide crosslinked tetrapeptide (A2pm->D-ala) tetrapeptide corsslinked tetrapeptide (A2pm->D-ala)) (middle of chain)  (periplasm)
   Genes: WP_028309924.1 or WP_034410503.1 or WP_051378103.1

12. Murein D,D-carboxypeptidase (murein5px4px4p) (periplasm) (MDDCP2pp), EC 3.4.16.4
   H2O + Three disacharide linked murein units (pentapeptide crosslinked tetrapeptide (A2pm->D-ala) tetrapeptide corsslinked tetrapeptide (A2pm->D-ala)) (middle of chain) -> D-Alanine + Three disacharide linked murein units (tetrapeptide crosslinked tetrapeptide (A2pm->D-ala) & tetrapeptide corsslinked tetrapeptide (A2pm->D-ala)) (middle of chain)  (periplasm)
   Genes: WP_028310644.1 or WP_084544844.1

Genes: WP_028309924.1, WP_034410503.1, WP_051378103.1, WP_028310644.1, WP_084544844.1, WP_028313083.1, WP_028310252.1, WP_028310609.1